Prephenate biosynthesis in Halanaerobium saccharolyticum subsp. saccharolyticum DSM 6643

Class: Metabolic intermediate biosynthesis. Proteins placed by automatic annotation (unreviewed entries).

Sub-pathway: prephenate from chorismate
Step 1 of 1: chorismate mutase (EC 5.4.99.5). Genes: HSACCH_01370 (M5EEK2)
  chorismate = prephenate [RHEA:13897]
